EMBL GEMs Lactobacillus kimchiensis DSM 24716: Transport
Organism: Lactobacillus kimchiensis DSM 24716
90 reactions and 85 genes.
The model file names no subsystems; reactions are grouped by the subsystem or pathway that their identifiers have in BiGG, VMH, KEGG or MetaCyc, so a group may be only a fragment of its pathway.

- H+ [extracellular space] + 2 Hydroxymethyl phenol [extracellular space] ⇌ H+ [cytosol] + 2 Hydroxymethyl phenol [cytosol]. 2  hydroxymethyl phenol transport inout via proton symport, no gene assigned.
- L Arabinitol [extracellular space] ⇌ L Arabinitol [cytosol]. L arabinitol transport via passive diffusion, no gene assigned.
- L-Arabinose [extracellular space] + H+ [extracellular space] ⇌ L-Arabinose [cytosol] + H+ [cytosol]. L-arabinose transport via proton symport, encoded by WP_057881682.1.
- Phosphoenolpyruvate [cytosol] + Arbutin [extracellular space] → Arbutin 6-phosphate [cytosol] + Pyruvate [cytosol]. Arbutin transport via PEPPyr PTS, encoded by WP_041500491.1 and WP_057880858.1 and WP_057880951.1.
- L-Aspartate [extracellular space] + H+ [extracellular space] ⇌ L-Aspartate [cytosol] + H+ [cytosol]. L aspartate reversible transport via proton symport, encoded by WP_057880774.1.
- ATP [cytosol] + Calcium [cytosol] + H2O [cytosol] → ADP [cytosol] + H+ [cytosol] + Phosphate [cytosol] + Calcium [extracellular space]. Calcium efflux  via ABC system (EC 3.6.3, 3.6.3.8), encoded by WP_083488870.1.
- ATP [cytosol] + Cadmium [cytosol] + H2O [cytosol] → ADP [cytosol] + H+ [cytosol] + Phosphate [cytosol] + Cadmium [extracellular space]. Cadmium transport out via ABC system (EC 3.6.3.46), encoded by WP_057879975.1 or WP_057880284.1 or WP_057880422.1.
- Cadmium [cytosol] + H+ [extracellular space] + Potassium [extracellular space] → H+ [cytosol] + Potassium [cytosol] + Cadmium [extracellular space]. Cadminum transport out via antiport, encoded by WP_057880822.1.
- Phosphoenolpyruvate [cytosol] + Cellobiose [extracellular space] → Pyruvate [periplasm] + 6pgg c [cytosol]. Cellobiose transport via PEP:Pyr PTS, encoded by WP_057880067.1.
- ATP [cytosol] + H2O [cytosol] + Choline [extracellular space] → ADP [cytosol] + Choline [cytosol] + H+ [cytosol] + Phosphate [cytosol]. Choline transport via ABC system, encoded by WP_057880727.1 and WP_057880763.1.
- Acetate [cytosol] + Citrate [extracellular space] → Citrate [cytosol] + Acetate [extracellular space]. Citrate transport via acetate antiport, encoded by WP_083488923.1.
- ATP [cytosol] + H2O [cytosol] + Co2+ [extracellular space] → ADP [cytosol] + Co2+ [cytosol] + H+ [cytosol] + Phosphate [cytosol]. Cobalt transport via ABC system, encoded by WP_057881451.1 and WP_057881452.1 and WP_057881453.1.
- ATP [cytosol] + H2O [cytosol] + L-Carnitine [extracellular space] → ADP [cytosol] + L-Carnitine [cytosol] + H+ [cytosol] + Phosphate [cytosol]. L-carnitine transport via ABC system, encoded by WP_057880727.1 and WP_057880763.1.
- Cytosine [extracellular space] + H+ [extracellular space] → Cytosine [cytosol] + H+ [cytosol]. Cytosine transport in via proton symport, encoded by WP_057880355.1.
- ATP [cytosol] + Cu2+ [cytosol] + H2O [cytosol] → ADP [cytosol] + H+ [cytosol] + Phosphate [cytosol] + Cu2+ [extracellular space]. Copper export via ATPase (EC 3.6.3.4), encoded by WP_057881897.1 or WP_083488943.1.
- H+ [extracellular space] + Diacetyl [cytosol] → H+ [cytosol] + Diacetyl [extracellular space]. Diacetyl transport out via proton antiport, no gene assigned.
- D-Alanine [extracellular space] + H+ [extracellular space] ⇌ D-Alanine [cytosol] + H+ [cytosol]. D-alanine transport via proton symport, encoded by WP_057881467.1.
- H+ [extracellular space] + Dextrin [extracellular space] → H+ [cytosol] + Dextrin [cytosol]. Dextrin transport in via proton symport, no gene assigned.
- ATP [cytosol] + H2O [cytosol] + Cys-Gly [extracellular space] → ADP [cytosol] + Cys-Gly [cytosol] + H+ [cytosol] + Phosphate [cytosol]. Dipeptide transport via ABC system  cgly, encoded by WP_057880160.1 and WP_057880161.1 and WP_057880162.1 and WP_057880163.1.
- H+ [extracellular space] + D-Serine [extracellular space] ⇌ H+ [cytosol] + D-Serine [cytosol]. D-serine transport via proton symport, encoded by WP_057881467.1.
- ATP [cytosol] + H2O [cytosol] + Fe2+ [extracellular space] → ADP [cytosol] + Fe2+ [cytosol] + H+ [cytosol] + Phosphate [cytosol]. Iron (II) transport via ABC system, encoded by WP_057881022.1.
- H+ [extracellular space] + Folate [extracellular space] ⇌ H+ [cytosol] + Folate [cytosol]. Folate transport via proton simport, no gene assigned.
- Formate [extracellular space] + H+ [extracellular space] → Formate [cytosol] + H+ [cytosol]. Formate transport in via proton symport, encoded by WP_057880248.1.
- Phosphoenolpyruvate [cytosol] + D-Fructose [extracellular space] → D-Fructose 1-phosphate [cytosol] + Pyruvate [cytosol]. D-fructose transport via PEP:Pyr PTS, encoded by WP_057881154.1 or WP_057881792.1 or (WP_041500491.1 and WP_057880858.1 and WP_057881792.1).
- 2 Phosphate [cytosol] + D-Glucose 6-phosphate [extracellular space] → D-Glucose 6-phosphate [cytosol] + 2 Phosphate [extracellular space]. Glucose-6-phosphate transport via phosphate antiport, encoded by WP_057879544.1.
- Phosphoenolpyruvate [cytosol] + Galactitol [extracellular space] → Galactitol 1-phosphate [cytosol] + Pyruvate [cytosol]. Galactitol transport via PEP:Pyr PTS, encoded by WP_057879568.1 and WP_057879569.1 and WP_057879570.1.
- Phosphoenolpyruvate [cytosol] + D-Glucosamine [extracellular space] → D-Glucosamine 6-phosphate [cytosol] + Pyruvate [cytosol]. D-glucosamine transport via PEP:Pyr PTS, encoded by WP_041500491.1 and WP_057880858.1 and WP_057880946.1.
- H+ [extracellular space] + D Gluconate [extracellular space] → H+ [cytosol] + D Gluconate [cytosol]. D gluconate transport via proton symport, no gene assigned.
- D-Gluconate [extracellular space] + H+ [extracellular space] ⇌ D-Gluconate [cytosol] + H+ [cytosol]. D-gluconate transport via proton symport, reversible, encoded by WP_057880042.1.
- Phosphoenolpyruvate [cytosol] + D-Glucose [extracellular space] → D-Glucose 6-phosphate [cytosol] + Pyruvate [cytosol]. D-glucose transport via PEP:Pyr PTS, encoded by WP_041500491.1 and WP_057880858.1 and WP_057880946.1.
- ATP [cytosol] + H2O [cytosol] + L-Glutamine [extracellular space] → ADP [cytosol] + L-Glutamine [cytosol] + H+ [cytosol] + Phosphate [cytosol]. L-glutamine transport via ABC system (EC 3.6.3.21), encoded by (WP_057880886.1 and WP_057880887.1 and WP_057880888.1) or (WP_057880195.1 and WP_057880196.1 and WP_057880197.1 and WP_057880198.1).
- ATP [cytosol] + H2O [cytosol] + Beta-1,3/1,4-glucan (Barley, n=6, Glc beta1->3,4 Glc) [extracellular space] → ADP [cytosol] + H+ [cytosol] + Phosphate [cytosol] + Beta-1,3/1,4-glucan (Barley, n=6, Glc beta1->3,4 Glc) [cytosol]. Glucan transport via ATP transporter, no gene assigned.
- ATP [cytosol] + H2O [cytosol] + Beta-1,3/1,4-glucan (Barley, n=4, Glc beta1->3,4 Glc) [extracellular space] → ADP [cytosol] + H+ [cytosol] + Phosphate [cytosol] + Beta-1,3/1,4-glucan (Barley, n=4, Glc beta1->3,4 Glc) [cytosol]. Glucan transport via ATP transporter, no gene assigned.
- L-Glutamate [extracellular space] + H+ [extracellular space] ⇌ L-Glutamate [cytosol] + H+ [cytosol]. L glutamate transport via proton symport  reversible, encoded by WP_057880774.1.
- L-Glutamate [extracellular space] + Sodium [extracellular space] → L-Glutamate [cytosol] + Sodium [cytosol]. Na+/glutamate symport, encoded by WP_057880774.1.
- ATP [cytosol] + H2O [cytosol] + Glycine betaine [extracellular space] → ADP [cytosol] + Glycine betaine [cytosol] + H+ [cytosol] + Phosphate [cytosol]. Glycine betaine transport via ABC system, encoded by (WP_057880727.1 and WP_057880763.1) or (WP_057880336.1 and WP_057880337.1 and WP_057880406.1).
- Glycine betaine [extracellular space] + H+ [extracellular space] ⇌ Glycine betaine [cytosol] + H+ [cytosol]. Glycine betaine transport via proton symport, reversible, no gene assigned.
- ATP [cytosol] + H2O [cytosol] + Glycerol 3-phosphate [extracellular space] → ADP [cytosol] + Glycerol 3-phosphate [cytosol] + H+ [cytosol] + Phosphate [cytosol]. Sn-Glycerol 3-phosphate transport via ABC system (EC 3.6.3.20), encoded by WP_057881846.1 and WP_057881847.1 and WP_057881848.1.
- Glycerol [extracellular space] → Glycerol [cytosol]. Glycerol transport via uniport (facilitated diffusion), encoded by WP_057880747.1.
- H+ [periplasm] + Hexadecanoate (n-C16:0) [periplasm] → H+ [cytosol] + Hexadecanoate (n-C16:0) [cytosol]. Hexadecanoate transport via proton symport, encoded by WP_057880035.1.
- H+ [extracellular space] + L-Histidine [extracellular space] ⇌ H+ [cytosol] + L-Histidine [cytosol]. L histidine reversible transport via proton symport, encoded by WP_057881885.1.
- H+ [extracellular space] + 4-Hydroxyphenylacetate [extracellular space] ⇌ H+ [cytosol] + 4-Hydroxyphenylacetate [cytosol]. Ydroxyphenylacetate transport in via proton symporter, no gene assigned.
- H+ [extracellular space] + Hydroquinone [extracellular space] ⇌ H+ [cytosol] + Hydroquinone [cytosol]. Hydroquinone transport inout via proton symport, no gene assigned.
- H+ [extracellular space] + L-Isoleucine [extracellular space] ⇌ H+ [cytosol] + L-Isoleucine [cytosol]. L isoleucine reversible transport via proton symport, encoded by WP_057880879.1.
- H+ [extracellular space] + Inosine [extracellular space] → H+ [cytosol] + Inosine [cytosol]. Inosine transport in via proton symport, no gene assigned.
- Potassium [extracellular space] → Potassium [cytosol]. Potassium transport via uniport (facilitated diffusion), encoded by WP_057879593.1.
- Phosphoenolpyruvate [cytosol] + Lactose [extracellular space] → Pyruvate [cytosol] + Lactose-6-phosphate [cytosol]. Lactose transport via PEP:Pyr PTS, encoded by WP_057880052.1 and WP_057880053.1.
- H+ [extracellular space] + L-Leucine [extracellular space] ⇌ H+ [cytosol] + L-Leucine [cytosol]. L leucine reversible transport via proton symport, encoded by WP_057880879.1.
- L-Lactate [cytosol] + H+ [extracellular space] → H+ [cytosol] + L-Lactate [extracellular space]. L LACt3, encoded by WP_083488918.1.
- ATP [cytosol] + H2O [cytosol] + Laminaribiose [extracellular space] → ADP [cytosol] + H+ [cytosol] + Phosphate [cytosol] + Laminaribiose [cytosol]. Laminoribiose transport via ABC-transporter, no gene assigned.
- H+ [extracellular space] + L-Malate [extracellular space] ⇌ H+ [cytosol] + L-Malate [cytosol]. L malate reversible transport via proton symport, encoded by WP_083488923.1.
- ATP [cytosol] + H2O [cytosol] + Maltoheptaose [extracellular space] → ADP [cytosol] + H+ [cytosol] + Maltoheptaose [cytosol] + Phosphate [cytosol]. MALTHPabc, no gene assigned.
- H+ [extracellular space] + D-Mannose 6-phosphate [extracellular space] ⇌ H+ [cytosol] + D-Mannose 6-phosphate [cytosol]. MAN6P transport inout via proton symport, no gene assigned.
- Phosphoenolpyruvate [cytosol] + D-Mannose [extracellular space] → D-Mannose 6-phosphate [cytosol] + Pyruvate [cytosol]. D-mannose transport via PEP:Pyr PTS, encoded by WP_057881155.1 or (WP_041500491.1 and WP_057880032.1 and WP_057880858.1).
- ATP [cytosol] + H2O [cytosol] + L-Methionine [extracellular space] → ADP [cytosol] + H+ [cytosol] + L-Methionine [cytosol] + Phosphate [cytosol]. L-methionine transport via ABC system, encoded by (WP_057879728.1 and WP_057880920.1 and WP_057880921.1) or (WP_057880193.1 and WP_057880918.1 and WP_057880921.1).
- ATP [cytosol] + H2O [cytosol] + L Methionine S oxide [extracellular space] → ADP [cytosol] + H+ [cytosol] + Phosphate [cytosol] + L Methionine S oxide [cytosol]. L methionine S oxide transport via ABC system, encoded by WP_057879728.1 and WP_057880920.1 and WP_057880921.1.
- ATP [cytosol] + H2O [cytosol] + L methionine R oxide [extracellular space] → ADP [cytosol] + H+ [cytosol] + Phosphate [cytosol] + L methionine R oxide [cytosol]. L methionine R oxide transport via ABC system, encoded by WP_057879728.1 and WP_057880920.1 and WP_057880921.1.
- ATP [cytosol] + H2O [cytosol] + Magnesium [extracellular space] → ADP [cytosol] + H+ [cytosol] + Magnesium [cytosol] + Phosphate [cytosol]. Magnesium transport via ABC system (EC 3.6.3.2), encoded by WP_057879822.1.
- Magnesium [extracellular space] → Magnesium [cytosol]. Magnesium transport in/out via permease (no H+), encoded by WP_057880543.1.
- H+ [extracellular space] + Mn2+ [extracellular space] → H+ [cytosol] + Mn2+ [cytosol]. Manganese transport in via proton symport, encoded by WP_057880464.1.
- Sodium [cytosol] + 2 H+ [extracellular space] → 2 H+ [cytosol] + Sodium [extracellular space]. Sodium proton antiporter (H:NA is 2), encoded by WP_057880580.1.
- H+ [periplasm] + Undecaprenyl diphosphate galactose-rhamnose-mannose-abequose-acetyl [cytosol] → H+ [cytosol] + Undecaprenyl diphosphate galactose-rhamnose-mannose-abequose-acetyl [periplasm]. O-antigen unit (O5) translocase, no gene assigned.
- Undecaprenyl diphosphate galactose-rhamnose-mannose-abequose-acetyl [periplasm] → Undecaprenyl diphosphate galactose-rhamnose-mannose-abequose-acetyl [extracellular space]. O-antigen unit (O5) translocase, no gene assigned.
- H+ [periplasm] + Octadecanoate (n-C18:0) [periplasm] → H+ [cytosol] + Octadecanoate (n-C18:0) [cytosol]. Octadecanoate transport via proton symport, no gene assigned.
- H+ [periplasm] + Octadecenoate (n-C18:1) [periplasm] → H+ [cytosol] + Octadecenoate (n-C18:1) [cytosol]. Octadecenoate transport via proton symport, no gene assigned.
- Phthiocerol dimycocerosate A (Mtb) [cytosol] → Phthiocerol dimycocerosate A (Mtb) [extracellular space]. Pdima translocase, no gene assigned.
- H+ [extracellular space] + L-Phenylalanine [extracellular space] ⇌ H+ [cytosol] + L-Phenylalanine [cytosol]. L phenylalanine reversible transport via proton symport, no gene assigned.
- ATP [cytosol] + H2O [cytosol] + Phosphate [extracellular space] → ADP [cytosol] + H+ [cytosol] + 2 Phosphate [cytosol]. Phosphate transport via ABC system (EC 3.6.3.27), encoded by WP_057880568.1 or (WP_057880566.1 and WP_057880568.1 and WP_057881312.1 and WP_057881314.1).
- ATP [cytosol] + H2O [cytosol] + L-Proline [extracellular space] → ADP [cytosol] + H+ [cytosol] + Phosphate [cytosol] + L-Proline [cytosol]. L-proline transport via ABC system, encoded by WP_057880727.1 and WP_057880763.1.
- H+ [extracellular space] + O-Phospho-L-serine [extracellular space] ⇌ H+ [cytosol] + O-Phospho-L-serine [cytosol]. O Phospho L serine transport in via proton symport, no gene assigned.
- ATP [cytosol] + H2O [cytosol] + D-Ribose [extracellular space] → ADP [cytosol] + H+ [cytosol] + Phosphate [cytosol] + D-Ribose [cytosol]. D-ribose transport via ABC system (EC 3.6.3.17), encoded by WP_057879883.1 and WP_057880018.1.
- H+ [extracellular space] + Riboflavin [extracellular space] → H+ [cytosol] + Riboflavin [cytosol]. Riboflavin transport in via proton symport, encoded by WP_057881355.1.
- N Ribosylnicotinamide C11H15N2O5 [extracellular space] → N Ribosylnicotinamide C11H15N2O5 [periplasm]. Nicotinamide riboside transport into periplasm, no gene assigned.
- N Ribosylnicotinamide C11H15N2O5 [periplasm] → N Ribosylnicotinamide C11H15N2O5 [cytosol]. Nicotinamide riboside transport, no gene assigned.
- Phosphoenolpyruvate [cytosol] + Salicin [extracellular space] → Pyruvate [cytosol] + Salicin 6-phosphate [cytosol]. Salicin transport via PEP:Pyr PTS, encoded by WP_041500491.1 and WP_057880858.1 and WP_057880951.1.
- H+ [extracellular space] + L-Serine [extracellular space] ⇌ H+ [cytosol] + L-Serine [cytosol]. L serine reversible transport via proton symport, encoded by WP_057881467.1.
- ATP [cytosol] + H2O [cytosol] + Spermidine [extracellular space] → ADP [cytosol] + H+ [cytosol] + Phosphate [cytosol] + Spermidine [cytosol]. Spermidine transport via ABC system (EC 3.6.3.31), no gene assigned.
- Sulfur [extracellular space] ⇌ Sulfur [cytosol]. Sulfur diffusion, spontaneous (no gene).
- Phosphoenolpyruvate [cytosol] + Sucrose [extracellular space] → Pyruvate [cytosol] + Sucrose 6-phosphate [cytosol]. Sucrose transport via PEP:Pyr PTS, encoded by WP_057881741.1 or (WP_041500491.1 and WP_057880858.1 and WP_057881138.1).
- ATP [cytosol] + H2O [cytosol] + Taurine [extracellular space] → ADP [cytosol] + H+ [cytosol] + Phosphate [cytosol] + Taurine [cytosol]. Taurine transport via ABC system (EC 3.6.3.36), encoded by WP_057880208.1 and WP_057880209.1 and WP_083488881.1.
- ATP [cytosol] + H2O [cytosol] + Trehalose [extracellular space] → ADP [cytosol] + H+ [cytosol] + Phosphate [cytosol] + Trehalose [cytosol]. Trehalose  transport via ABC system, no gene assigned.
- H+ [extracellular space] + L-Tryptophan [extracellular space] ⇌ H+ [cytosol] + L-Tryptophan [cytosol]. L tryptophan reversible transport via proton symport, no gene assigned.
- H+ [periplasm] + Tetradecanoate (n-C14:0) [periplasm] → H+ [cytosol] + Tetradecanoate (n-C14:0) [cytosol]. Tetradecanoate transport via proton symport, no gene assigned.
- Trithionate [extracellular space] → Trithionate [periplasm]. Trithionate transport, no gene assigned.
- H+ [extracellular space] + Uracil [extracellular space] → H+ [cytosol] + Uracil [cytosol]. Uracil transport in via proton symport, encoded by WP_057880619.1.
- H+ [extracellular space] + Urate [extracellular space] ⇌ H+ [cytosol] + Urate [cytosol]. Urate permease, encoded by WP_057880614.1.
- H+ [extracellular space] + L-Valine [extracellular space] ⇌ H+ [cytosol] + L-Valine [cytosol]. L valine reversible transport via proton symport, encoded by WP_057880879.1.
- H+ [extracellular space] + Xanthine [extracellular space] → H+ [cytosol] + Xanthine [cytosol]. Xanthine transport in via proton symport, encoded by WP_057880057.1 or WP_057880614.1.
- Zinc [cytosol] + H+ [extracellular space] + Potassium [extracellular space] → H+ [cytosol] + Potassium [cytosol] + Zinc [extracellular space]. Zinc transport out via antiport, encoded by WP_057880822.1.
- ATP [cytosol] + H2O [cytosol] + Zinc [extracellular space] → ADP [cytosol] + H+ [cytosol] + Phosphate [cytosol] + Zinc [cytosol]. Zinc transport via ABC system (EC 3.6.3.5), encoded by WP_057880777.1 and WP_057881861.1 and WP_057881863.1.